L-lysine degradation via saccharopine pathway in Pseudovirgaria hyperparasitica

Class: Amino-acid degradation. Proteins placed by automatic annotation (unreviewed entries).

Other members. Genes: EJ05DRAFT_507938 (A0A6A6WFK3)
